Nitrogen metabolism - Leishmania enriettii
KEGG pathway lenr00910
Organism: Leishmania enriettii (Eukaryotes > Protists > Euglenozoa > Kinetoplasts)
Genes are placed on KEGG's reference pathway by orthology. The organism may not use every step.
Class: Metabolism > Energy metabolism

Reactions:
  Ammonia => L-Glutamine. ATP + L-Glutamate + Ammonia <=> ADP + Orthophosphate + L-Glutamine (R00253, EC 6.3.1.2). Catalysed by glutamine synthetase: CUR178_07467 (94174619).
  L-Glutamate <=> Ammonia. L-Glutamate + NAD+ + H2O <=> 2-Oxoglutarate + Ammonia + NADH + H+ (R00243, EC 1.4.1.2). Catalysed by glutamate dehydrogenase: CUR178_06776 (94173945).
  L-Glutamate <=> Ammonia. L-Glutamate + NADP+ + H2O <=> 2-Oxoglutarate + Ammonia + NADPH + H+ (R00248, EC 1.4.1.4). Catalysed by glutamate dehydrogenase (NADP+): CUR178_04673 (94171888).
